# Multi-process regulation > UPR (Unfolded Protein Response) signalling > IRE1-bZIP60 pathway > regulatory mediator (SVB)

Organism: Allium sativum
Source: MapMan bin assignment (PLAZA 5.0)

Genes assigned to this bin (21):
Asa0G00062, Asa1G03780, Asa2G01217, Asa2G01218, Asa4G01518, Asa4G01567, Asa5G01291, Asa5G01307, Asa5G01310, Asa5G02669, Asa5G03598, Asa5G03747, Asa5G05253, Asa6G02540, Asa6G02546, Asa6G02547, Asa6G02548, Asa6G02549, Asa8G03365, Asa8G03366, Asa8G03374

Identifier: 27.11.1.3
Parent bin: Multi-process regulation > UPR (Unfolded Protein Response) signalling > IRE1-bZIP60 pathway
